Organism: Lolium perenne
Source: MapMan bin assignment (PLAZA 5.0)

Genes assigned to this bin (2):
- V3.Lp_chr1_0G15150
- V3.Lp_chr3_0G20086

MapMan bin: Amino acid metabolism > biosynthesis > glutamate family > glutamate-derived amino acids > proline > main pathway > pyrroline-5-carboxylate synthetase
Identifier: 4.1.1.1.4.1.1
Parent bin: Amino acid metabolism > biosynthesis > glutamate family > glutamate-derived amino acids > proline > main pathway
